Nucleotide interconversion in Weissella viridescens DSM 20410
Subsystem of AGORA2 Weissella viridescens DSM 20410, a genome-scale metabolic model of Weissella viridescens DSM 20410, version 2.01. It holds 44 reactions and 24 genes.

- Adenine + H2O + H+ => Hypoxanthine + Ammonium in the cytosol. adenine deaminase (EC 3.5.4.2), encoded by IV50_RS01210.
- AMP + ATP <=> 2 ADP in the cytosol. Adenylate Kinase (EC 2.7.4.3), encoded by IV50_RS03615.
- ADPribose + H2O => AMP + 2 H+ + alpha-D-Ribose 5-phosphate in the cytosol. ADPribose Diphosphatase (EC 3.6.1.13), encoded by IV50_RS05005.
- H2O + adenosine 3,5-bismonophosphate(4-) => AMP + phosphate in the cytosol. 3, 5-Bisphosphate Nucleotidase (EC 3.1.3.7, 3.1.3.97), no gene assigned.
- ATP + Cytidine => ADP + CMP + H+ in the cytosol. ATPcytidine 5-Phosphotransferase (EC 2.7.1.213, 2.7.1.48), encoded by IV50_RS00345.
- Cytidine + GTP => CMP + GDP + H+ in the cytosol. cytidine kinase (GTP) (EC 2.7.1.213, 2.7.1.48), encoded by IV50_RS00345.
- ATP + CMP <=> ADP + CDP in the cytosol. Cytidylate Kinase (CMP) (EC 2.7.4.14, 2.7.4.25), encoded by IV50_RS01605.
- ATP + CDP <=> ADP + CTP in the cytosol. Nucleoside-Diphosphate Kinase (ATP:CDP) (EC 2.7.4.6), encoded by IV50_RS04580.
- CDP + Reduced thioredoxin => dCDP + H2O + Oxidized thioredoxin in the cytosol. Ribonucleoside-Diphosphate Reductase (CDP) (EC 1.17.4.1), encoded by IV50_RS05025 and IV50_RS05040 and IV50_RS05035.
- ATP + dCMP <=> ADP + dCDP in the cytosol. Cytidylate Kinase (dCMP) (EC 2.7.4.13, 2.7.4.14, 2.7.4.25), encoded by IV50_RS01605.
- ATP + dCDP <=> ADP + dCTP in the cytosol. Nucleoside-Diphosphate Kinase (ATP:dCDP) (EC 2.7.4.6), encoded by IV50_RS04580.
- ATP + 2-deoxyadenosine => ADP + dAMP(2-) + H+ in the cytosol. Deoxyadenosine Kinase (EC 2.7.1.145, 2.7.1.74, 2.7.1.76), encoded by (IV50_RS03325 or IV50_RS05445) and (IV50_RS03325 or IV50_RS05445).
- ATP + dAMP(2-) <=> ADP + dADP in the cytosol. ATP:AMP Phosphotransferase Ec:2.7.4.11, encoded by IV50_RS03615.
- dATP + GMP <=> dADP + GDP in the cytosol. guanylate kinase (GMPdATP) (EC 2.7.4.8), encoded by IV50_RS06300 or IV50_RS04895.
- ATP + dADP <=> ADP + dATP in the cytosol. Nucleoside-Diphosphate Kinase (ATP:dADP) (EC 2.7.4.6), encoded by IV50_RS04580.
- ATP + Deoxyuridine => ADP + dUMP + H+ in the cytosol. Deoxyuridine Kinase (ATP:Deoxyuridine) (EC 2.7.1.145, 2.7.1.21), encoded by IV50_RS03240.
- dUMP + 5,10-Methylenetetrahydrofolate => 7,8-Dihydrofolate + dTMP in the cytosol. Thymidylate Synthase (EC 2.1.1.45), encoded by IV50_RS07425.
- ATP + dTMP => ADP + dTDP in the cytosol. DTMP Kinase (EC 2.7.4.12, 2.7.4.13, 2.7.4.9), encoded by IV50_RS03450.
- ATP + dTDP <=> ADP + dTTP in the cytosol. Nucleoside-Diphosphate Kinase (ATP:dTDP) (EC 2.7.4.6), encoded by IV50_RS04580.
- Guanosine + H2O => Guanine + D-ribose in the cytosol. Guanosine ribohydrolase (EC 3.2.2.1), encoded by IV50_RS03165 or IV50_RS03160.
- H2O + Inosine => Hypoxanthine + D-ribose in the cytosol. Inosine hydrolase (EC 3.2.2.8), encoded by IV50_RS03165 or IV50_RS03160.
- ATP + GDP <=> ADP + GTP in the cytosol. Nucleoside-Diphosphate Kinase (ATP:GDP) (EC 2.7.4.6), encoded by IV50_RS04580.
- ATP + UDP <=> ADP + UTP in the cytosol. Nucleoside-Diphosphate Kinase (ATP:UDP) (EC 2.7.4.6), encoded by IV50_RS04580.
- ATP + Ammonium + UTP => ADP + CTP + 2 H+ + phosphate in the cytosol. CTP Synthase (NH3) (EC 6.3.4.2), encoded by IV50_RS06365.
- Cytidine + UTP => CMP + H+ + UDP in the cytosol. UTPcytidine 5-phosphotransferase (EC 2.7.1.48), encoded by IV50_RS00345.
- ADP + Reduced thioredoxin => dADP + H2O + Oxidized thioredoxin in the cytosol. Ribonucleoside-Diphosphate Reductase (ADP) (EC 1.17.4.1), encoded by IV50_RS05035 and IV50_RS05040 and IV50_RS05025.
- GDP + Reduced thioredoxin => dGDP + H2O + Oxidized thioredoxin in the cytosol. Ribonucleoside-Diphosphate Reductase (GDP) (EC 1.17.4.1), encoded by IV50_RS05035 and IV50_RS05040 and IV50_RS05025.
- ATP + dGMP <=> ADP + dGDP in the cytosol. Deoxyguanylate Kinase (dGMP:ATP) (EC 2.7.4.12, 2.7.4.13, 2.7.4.8), encoded by IV50_RS04895 or IV50_RS06300.
- ATP + dGDP <=> ADP + dGTP in the cytosol. Nucleoside-Diphosphate Kinase (ATP:dGDP) (EC 2.7.4.6), encoded by IV50_RS04580.
- dGTP + H2O => Deoxyguanosine + triphosphate(5-) in the cytosol. Nucleoside triphosphate tripolyhydrolase (EC 3.1.5.1), encoded by IV50_RS06380.
- ATP + Deoxyguanosine => ADP + dGMP + H+ in the cytosol. ATP:Deoxyguanosine 5-Phosphotransferase (EC 2.7.1.113), encoded by (IV50_RS03325 or IV50_RS05445) and (IV50_RS05445 or IV50_RS03325).
- AMP + triphosphate(5-) <=> ADP + Diphosphate in the cytosol. adenylate kinase (Inorganic triphosphate) (EC 2.7.4.3), encoded by IV50_RS03615.
- Reduced thioredoxin + UDP => dUDP + H2O + Oxidized thioredoxin in the cytosol. Ribonucleoside-Diphosphate Reductase (UDP) (EC 1.17.4.1), encoded by IV50_RS05035 and IV50_RS05040 and IV50_RS05025.
- ATP + dUDP <=> ADP + dUTP in the cytosol. Nucleoside-Diphosphate Kinase (ATP:dUDP) (EC 2.7.4.6), encoded by IV50_RS04580.
- ATP + Thymidine => ADP + dTMP + H+ in the cytosol. Thymidine Kinase (ATP:Thymidine) (EC 2.7.1.145, 2.7.1.21), encoded by IV50_RS03240.
- ATP + UMP <=> ADP + UDP in the cytosol. UMP Kinase (EC 2.7.4.14, 2.7.4.22, 2.7.4.4), no gene assigned.
- H2O + xanthosine => D-ribose + Xanthine in the cytosol. Xanthosine hydrolase (EC 3.2.2.8), encoded by IV50_RS03160 or IV50_RS03165.
- L-aspartate + GTP + IMP => N6-(1,2-Dicarboxyethyl)-AMP + GDP + 2 H+ + phosphate in the cytosol. Adenylosuccinate Synthase (EC 6.3.4.4), encoded by IV50_RS06085.
- Cytidine + ITP(3-) => CMP + H+ + IDP(3-) in the cytosol. ITPcytidine 5-phosphotransferase (EC 2.7.4.14), encoded by IV50_RS01605.
- ATP + IDP(3-) <=> ADP + ITP(3-) in the cytosol. Nucleoside-Diphosphate Kinase (ATP:IDP) (EC 2.7.4.6), encoded by IV50_RS04580.
- ATP + GMP <=> ADP + GDP in the cytosol. Guanylate Kinase (GMP:ATP) (EC 2.7.4.8), encoded by IV50_RS04895 or IV50_RS06300.
- GMP + 2 H+ + NADPH => IMP + NADP+ + Ammonium in the cytosol. GMP Reductase (EC 1.7.1.7), encoded by IV50_RS07170.
- H2O + IMP + NAD+ => H+ + NADH + Xanthosine 5-phosphate in the cytosol. IMP Dehydrogenase (EC 1.1.1.205), encoded by IV50_RS06025.
- ATP + L-glutamine + H2O + Xanthosine 5-phosphate => AMP + L-glutamate + GMP + 2 H+ + Diphosphate in the cytosol. GMP Synthase (EC 6.3.5.2), encoded by IV50_RS02725.